Organism: Lonicera japonica
Source: MapMan bin assignment (PLAZA 5.0)

Genes assigned to this bin (1):
- Lj7A630G51

MapMan bin: Lipid metabolism > glycerolipid biosynthesis > phosphatidylethanolamine > CDP-ethanolamine pathway > ethanolamine kinase
Identifier: 5.2.4.1.2
Parent bin: Lipid metabolism > glycerolipid biosynthesis > phosphatidylethanolamine > CDP-ethanolamine pathway
